Purine biosynthesis in Acetobacterium woodii DSM 1030

Genome GCF_000247605.1 (Clostridia); 14 of 20 orthologous groups present.

- PurF, Glutamine phosphoribosylpyrophosphate amidotransferase (COG0034; EC 2.4.2.14): AWO_RS08415 (WP_014356021.1, 462 aa)
- PurD, Phosphoribosylamine-glycine ligase (COG0151; EC 6.3.4.13): AWO_RS08435 (WP_014356025.1, 418 aa), AWO_RS11535 (WP_014356613.1, 409 aa)
- PurN, Folate-dependent phosphoribosylglycinamide formyltransferase (COG0299; EC 2.1.2.2): AWO_RS08425 (WP_014356023.1, 218 aa)
- PurL1, Phosphoribosylformylglycinamidine (FGAM) synthase, synthetase domain (COG0046; EC 6.3.5.3): AWO_RS08400 (WP_014356018.1, 1241 aa)
- PurL2, Phosphoribosylformylglycinamidine (FGAM) synthase, glutamine amidotransferase domain (COG0047; EC 6.3.5.3): AWO_RS08400 (WP_014356018.1, 1241 aa)
- PurM, Phosphoribosylaminoimidazole (AIR) synthetase (COG0150; EC 6.3.3.1): AWO_RS08420 (WP_014356022.1, 351 aa)
- PurE, Phosphoribosylcarboxyaminoimidazole (NCAIR) mutase (COG0041; EC 5.4.99.18): AWO_RS08405 (WP_014356019.1, 164 aa)
- PurC, Phosphoribosylaminoimidazole-succinocarboxamide (SAICAR) synthase (COG0152; EC 6.3.2.6): AWO_RS08410 (WP_014356020.1, 235 aa)
- PurB, Adenylosuccinate lyase (COG0015; EC 4.3.2.2): AWO_RS10095 (WP_014356338.1, 477 aa)
- PurH, Phosphoribosylaminoimidazolecarboxamide formyltransferase (AICAR transformylase) (COG0138; EC 2.1.2.3): AWO_RS08430 (WP_014356024.1, 509 aa)
- PurA, Adenylosuccinate synthase (COG0104; EC 6.3.4.4): AWO_RS01020 (WP_014354607.1, 422 aa)
- GuaB, IMP dehydrogenase/GMP reductase (COG0516; EC 1.1.1.205): AWO_RS00660 (WP_014354544.1, 502 aa), AWO_RS15190 (WP_014357290.1, 485 aa)
- GuaA1, GMP synthase, glutamine amidotransferase domain (COG0518; EC 6.3.5.2): AWO_RS11870 (WP_041668839.1, 217 aa), AWO_RS15185 (WP_014357289.1, 515 aa), AWO_RS15595 (WP_014357365.1, 237 aa)
- GuaA2, GMP synthase, PP-ATPase domain/subunit (COG0519; EC 6.3.5.2): AWO_RS15185 (WP_014357289.1, 515 aa)
Not found in this genome: PurT (COG0027), PurU (COG0788), PurS (COG1828), PurK (COG0026), PurP (COG1759), PurO (COG3363)
